Starch and sucrose metabolism - Zeus faber (John dory)
KEGG pathway zfa00500
Organism: Zeus faber (John dory) (Eukaryotes > Animals > Fishes > Zeiformes)
Genes are placed on KEGG's reference pathway by orthology. The organism may not use every step.
Only part of this genome's gene assignments is listed here.
Class: Metabolism > Carbohydrate metabolism

[Reactions]
* D-Glucose 1-phosphate <=> D-Glucose 6-phosphate (R08639, EC 5.4.2.2). Catalysed by phosphoglucomutase: pgm1 (307238131), LOC307238367 (307238367).
* D-Glucose => D-Glucose 6-phosphate. ATP + D-Glucose <=> ADP + D-Glucose 6-phosphate (R00299, EC 2.7.1.1). Catalysed by hexokinase: LOC307227806 (307227806), hk1 (307228273), LOC307229244 (307229244), hk2 (307232527).
* D-Glucose 6-phosphate => D-Glucose. D-Glucose 6-phosphate + H2O <=> D-Glucose + Orthophosphate (R00303, EC 3.1.3.9). Catalysed by glucose-6-phosphatase: g6pc3 (307245476), g6pc1a.2 (307245518).
* D-Fructose => D-Fructose 6-phosphate. ATP + D-Fructose <=> ADP + D-Fructose 6-phosphate (R00760, EC 2.7.1.1). Catalysed by hexokinase: LOC307227806, hk1, LOC307229244, hk2.
